# Base excision repair - Mycetocola spongiae
KEGG pathway mspo03410
Organism: Mycetocola spongiae (Prokaryotes > Bacteria > Actinomycetota > Mycetocola)
Genes are placed on KEGG's reference pathway by orthology. The organism may not use every step.
Class: Genetic Information Processing > Replication and repair

Genes
* KXZ72_06235: uracil-DNA glycosylase [K03648; EC 3.2.2.27]
* KXZ72_05420: A/G-specific adenine glycosylase [K03575; EC 3.2.2.31]
* KXZ72_12835: DNA-3-methyladenine glycosylase [K03652; EC 3.2.2.21]
* mutM (KXZ72_00105): bifunctional DNA-formamidopyrimidine glycosylase/DNA-(apurinic or apyrimidinic site) lyase [K10563; EC 3.2.2.23, 4.2.99.18]
* KXZ72_00980: Fpg/Nei family DNA glycosylase [K05522; EC 3.2.2.-, 4.2.99.18]
* KXZ72_11245: Fpg/Nei family DNA glycosylase [K05522; EC 3.2.2.-, 4.2.99.18]
* KXZ72_04680: hypothetical protein [K01247; EC 3.2.2.21]
* KXZ72_03990: DNA-3-methyladenine glycosylase I [K01246; EC 3.2.2.20]
* KXZ72_07120: exodeoxyribonuclease III [K01142; EC 3.1.11.2]
* xth (KXZ72_10345): exodeoxyribonuclease III [K01142; EC 3.1.11.2]
* polA (KXZ72_03450): DNA polymerase I [K02335; EC 2.7.7.7]
* ligA (KXZ72_00480): NAD-dependent DNA ligase LigA [K01972; EC 6.5.1.2]
